One subsystem of Gut microbiome atlas model msp_0122, a genome-scale metabolic model of unclassified Bacteroides (metagenomic species pangenome msp_0122): 10 reactions.
The model file names no subsystems; reactions are grouped by the subsystem or pathway that their identifiers have in BiGG, VMH, KEGG or MetaCyc, so a group may be only a fragment of its pathway.

- 3 H2O + GTP -> PPi + Formate + H+ + 2,5-Diamino-6-(5'-phosphoribosylamino)-4-pyrimidineone in the cytosol. GTP 7,8-8,9-dihydrolase (pyrophosphate-forming) (EC 3.5.4.25), no gene assigned.
- H2O + H+ + 2,5-Diamino-6-(5'-phosphoribosylamino)-4-pyrimidineone -> NH3 + 5-Amino-6--5-phosphoribosylaminouracil in the cytosol. 2,5-Diamino-6-hydroxy-4-(5-phosphoribosylamino)-pyrimidine (EC 3.5.4.26), no gene assigned.
- NADPH + H+ + 5-Amino-6--5-phosphoribosylaminouracil -> NADP + 5-Amino-6--5-phosphoribitylaminouracil in the cytosol. 5-amino-6-(5-phosphoribitylamino)uracil:NADP+ 1'-oxidoreductase (EC 1.1.1.193), no gene assigned.
- H2O + 5-Amino-6--5-phosphoribitylaminouracil -> Phosphate + H+ + 4--1-D-Ribitylamino-5-aminouracil in the cytosol. pyrimidine phosphatase (EC 3.1.3.-), no gene assigned.
- 4--1-D-Ribitylamino-5-aminouracil + 3-4-dihydroxy-2-butanone4-phosphate <-> 2 H2O + Phosphate + H+ + 6-7-Dimethyl-8--1-D-ribityllumazine in the cytosol. 6,7-Dimethyl-8-(1-D-ribityl)lumazine:6,7-dimethyl-8-(1-D-ribityl) (EC 2.5.1.9), no gene assigned.
- 2 6-7-Dimethyl-8--1-D-ribityllumazine -> Riboflavin + 4--1-D-Ribitylamino-5-aminouracil in the cytosol. 6,7-Dimethyl-8-(1-D-ribityl)lumazine:6,7-dimethyl-8-(1-D-ribityl) (EC 2.5.1.9), no gene assigned.
- ATP + Riboflavin -> ADP + FMN in the cytosol. ATP:riboflavin 5'-phosphotransferase (EC 2.7.1.26), no gene assigned.
- ATP + FMN -> PPi + FAD in the cytosol. ATP:FMN adenylyltransferase (EC 2.7.7.2), no gene assigned.
- H2O + FMN -> Phosphate + H+ + Riboflavin in the cytosol. Riboflavin-5-phosphate phosphohydrolase (acid optimum) (EC 3.1.3.2), no gene assigned.
- D-Ribulose5-phosphate -> Formate + H+ + 3-4-dihydroxy-2-butanone4-phosphate in the cytosol. 3,4-Dihydroxy-2-butanone 4-phosphate synthase (EC 4.1.99.12), no gene assigned.

Subsystem: Riboflavin metabolism